L-valine biosynthesis in Pseudomonas paraeruginosa

Class: Amino-acid biosynthesis. Proteins placed by automatic annotation (unreviewed entries).

Sub-pathway: L-valine from pyruvate
Step 1 of 4: acetolactate synthase (EC 2.2.1.6). Genes: ilvN (CSB93_0238, A0A2R3J0I7), ilvB (CSB93_0239, A0A2R3J123)
  2 pyruvate + H(+) = (2S)-2-acetolactate + CO2 [RHEA:25249]
Step 2 of 4: ketol-acid reductoisomerase (NADP(+)) (EC 1.1.1.86); ketol-acid reductoisomerase [NAD(P)(+)] (EC 1.1.1.383). Genes: ilvC (CSB93_0237, A0A2R3J2E2)
  (2R)-2,3-dihydroxy-3-methylbutanoate + NADP(+) = (2S)-2-acetolactate + NADPH + H(+) [RHEA:22068]
  (2R,3R)-2,3-dihydroxy-3-methylpentanoate + NADP(+) = (S)-2-ethyl-2-hydroxy-3-oxobutanoate + NADPH + H(+) [RHEA:13493]
Step 3 of 4: dihydroxy-acid dehydratase (EC 4.2.1.9). Genes: ilvD (CSB93_1635, A0A2R3IQE8)
  (2R)-2,3-dihydroxy-3-methylbutanoate = 3-methyl-2-oxobutanoate + H2O [RHEA:24809]
  (2R,3R)-2,3-dihydroxy-3-methylpentanoate = (S)-3-methyl-2-oxopentanoate + H2O [RHEA:27694]
Step 4 of 4: branched-chain-amino-acid transaminase (EC 2.6.1.42). Genes: ilvE (CSB93_0572, A0A2R3J1B2)
  L-valine + 2-oxoglutarate = 3-methyl-2-oxobutanoate + L-glutamate [RHEA:24813]
  L-leucine + 2-oxoglutarate = 4-methyl-2-oxopentanoate + L-glutamate [RHEA:18321]
  L-isoleucine + 2-oxoglutarate = (S)-3-methyl-2-oxopentanoate + L-glutamate [RHEA:24801]
